Organism: Vaccinium macrocarpon
Source: MapMan bin assignment (PLAZA 5.0)

Genes assigned to this bin (3):
- vmacro02810
- vmacro07309
- vmacro12026

MapMan bin: Protein biosynthesis > aminoacyl-tRNA synthetase activities > asparagine-tRNA ligase
Identifier: 17.2.3
Parent bin: Protein biosynthesis > aminoacyl-tRNA synthetase activities
